One subsystem of Roseitalea-porphyridii (paromita98/RECONSTRUCTION-OF-GENOME-SCALE-METABOLIC-MODEL), a genome-scale metabolic model of Roseitalea porphyridii: 10 reactions and 6 genes.

reaction | equation | compartment | EC | gene rule | PMID
3-Hydroxypropionyl-CoA hydro-lyase | 3-Hydroxypropanoyl-CoA <-> H2O + Acrylyl-CoA | cytosol | 4.2.1.17 | NZ_CP036532_1_2273782_2271833 or NZ_CP036532_1_379266_381437 | -
rxn02260 | H2O + 3-Hydroxypropanoyl-CoA -> 2 H+ + CoA + Hydracrylic acid | cytosol | 3.1.2.4 | NZ_CP036532_1_903273_904220 | -
3-hydroxypropanoate:NAD+ oxidoreductase | NAD + Hydracrylic acid <-> H+ + NADH + 3-Oxopropanoate | cytosol | 1.1.1.59 | NZ_CP036532_1_3282285_3280639 | -
3-Oxopropanoate:NAD+ oxidoreductase (decarboxylating, CoA-acetylating) | NAD + CoA + 3-Oxopropanoate -> CO2 + NADH + Acetyl-CoA | cytosol | 1.2.1.18 | NZ_CP036532_1_2386241_2384775 or NZ_CP036532_1_900471_899014 | -
3-Oxopropanoate:NADP+ oxidoreductase (decarboxylating, CoA-acetylating) | NADP + CoA + 3-Oxopropanoate -> CO2 + NADPH + Acetyl-CoA | cytosol | 1.2.1.18 | NZ_CP036532_1_2386241_2384775 or NZ_CP036532_1_900471_899014 | -
3-oxopropanoate:NADP+ oxidoreductase (CoA-malonylating) | NADP + CoA + 3-Oxopropanoate <-> H+ + NADPH + Malonyl-CoA | cytosol | 1.2.1.18 | NZ_CP036532_1_2386241_2384775 or NZ_CP036532_1_900471_899014 | -
rxn02261 | H2O + 3-Hydroxypropanoyl-CoA -> 2 H+ + CoA + Hydracrylic acid | cytosol | 3.1.2.4 | NZ_CP036532_1_903273_904220 | -
3-Hydroxy-2-methylpropanoyl-CoA hydrolase | H2O + 3-Hydroxyisobutyryl-CoA -> 2 H+ + CoA + 3-Hydroxyisobutyrate | cytosol | 3.1.2.4 | NZ_CP036532_1_903273_904220 | -
(S)-3-Hydroxyisobutyryl-CoA hydrolase | H2O + (S)-3-Hydroxyisobutyryl-CoA -> H+ + CoA + 3-Hydroxyisobutyrate | cytosol | 3.1.2.4 | NZ_CP036532_1_903273_904220 | -
3-Hydroxy-2-methylpropanoyl-CoA hydrolase | H2O + 3-Hydroxyisobutyryl-CoA -> 2 H+ + CoA + (2R)-3-hydroxy-2-methylpropanoate | cytosol | 3.1.2.4 | NZ_CP036532_1_903273_904220 | -

Genes: NZ_CP036532_1_2386241_2384775, NZ_CP036532_1_900471_899014, NZ_CP036532_1_3282285_3280639, NZ_CP036532_1_2273782_2271833, NZ_CP036532_1_379266_381437, NZ_CP036532_1_903273_904220

Subsystem: acrylate degradation